Organism: Krasilnikoviella flava. Proteins placed by automatic annotation (unreviewed entries).

Sub-pathway: L-homocysteine from O-succinyl-L-homoserine
Step 1 of 1. Genes: metZ (SAMN04324258_3483, A0A1T5LIR5)
  O-succinyl-L-homoserine + hydrogen sulfide = L-homocysteine + succinate [RHEA:27826]

Sub-pathway: L-homoserine from L-aspartate
Step 1 of 3: aspartate kinase (EC 2.7.2.4). Genes: SAMN04324258_0753 (A0A1T5INQ2)
  L-aspartate + ATP = 4-phospho-L-aspartate + ADP [RHEA:23776]
Step 2 of 3: aspartate-semialdehyde dehydrogenase (EC 1.2.1.11). Genes: asd (SAMN04324258_0752, A0A1T5INS9)
  L-aspartate 4-semialdehyde + phosphate + NADP(+) = 4-phospho-L-aspartate + NADPH + H(+) [RHEA:24284]
Step 3 of 3: homoserine dehydrogenase (EC 1.1.1.3). Genes: SAMN04324258_0140 (A0A1T5I850)
  L-homoserine + NAD(+) = L-aspartate 4-semialdehyde + NADH + H(+) [RHEA:15757]
  L-homoserine + NADP(+) = L-aspartate 4-semialdehyde + NADPH + H(+) [RHEA:15761]

Sub-pathway: L-methionine from L-homocysteine (MetE route)
Step 1 of 1: 5-methyltetrahydropteroyltriglutamate--homocysteine S-methyltransferase (EC 2.1.1.14). Genes: metE (SAMN04324258_2168, A0A1T5KGK2)
  5-methyltetrahydropteroyltri-L-glutamate + L-homocysteine = tetrahydropteroyltri-L-glutamate + L-methionine [RHEA:21196]

Sub-pathway: L-methionine from L-homocysteine (MetH route)
Step 1 of 1: methionine synthase (EC 2.1.1.13). Genes: SAMN04324258_3206 (A0A1T5L9K7)
  (6S)-5-methyl-5,6,7,8-tetrahydrofolate + L-homocysteine = (6S)-5,6,7,8-tetrahydrofolate + L-methionine [RHEA:11172]

Sub-pathway: O-acetyl-L-homoserine from L-homoserine
Step 1 of 1: homoserine O-acetyltransferase (EC 2.3.1.31). Genes: metXA (SAMN04324258_0658, A0A1T5ILU9)
  L-homoserine + acetyl-CoA = O-acetyl-L-homoserine + CoA [RHEA:13701]

Pathway: L-methionine biosynthesis via de novo pathway (amino-acid biosynthesis) in Krasilnikoviella flava.
